A KEGG organism pathway
Organism: Mercurialis annua (annual mercury) (Eukaryotes > Plants > Eudicots > Spurge family)
Derived from the reference map by orthology, which does not show that the pathway is active here.
Only part of this genome's gene assignments is listed here.

## Reaction sequence 1
1. beta-D-Glucose 6-phosphate => D-Glucono-1,5-lactone 6-phosphate. beta-D-Glucose 6-phosphate + NADP+ <=> D-Glucono-1,5-lactone 6-phosphate + NADPH + H+ (R02736, EC 1.1.1.363, 1.1.1.49). Catalysed by glucose-6-phosphate 1-dehydrogenase: 126655827, 126657404, 126673145, 126680411. Alternatively: beta-D-Glucose 6-phosphate + NAD+ <=> D-Glucono-1,5-lactone 6-phosphate + NADH + H+ (R10907, EC 1.1.1.363). Catalysed by glucose-6-phosphate 1-dehydrogenase: 126655827, 126657404, 126673145, 126680411.
2. D-Glucono-1,5-lactone 6-phosphate => 6-Phospho-D-gluconate. D-Glucono-1,5-lactone 6-phosphate + H2O <=> 6-Phospho-D-gluconate (R02035, EC 3.1.1.31). Catalysed by 6-phosphogluconolactonase: 126665141, 126686538, 126686838, 126687474.
3. 6-Phospho-D-gluconate => D-Ribulose 5-phosphate. 6-Phospho-D-gluconate + NADP+ <=> D-Ribulose 5-phosphate + CO2 + NADPH + H+ (R01528, EC 1.1.1.44). Catalysed by 6-phosphogluconate dehydrogenase: 126677255, 126679601. Alternatively: 6-Phospho-D-gluconate + NAD+ <=> D-Ribulose 5-phosphate + CO2 + NADH + H+ (R10221, EC 1.1.1.343). Catalysed by 6-phosphogluconate dehydrogenase: 126677255, 126679601.
4. D-Ribulose 5-phosphate <=> D-Xylulose 5-phosphate (R01529, EC 5.1.3.1). Catalysed by ribulose-phosphate 3-epimerase: 126674380, 126679999.
5. From the product of step 3: D-Ribulose 5-phosphate <=> D-Ribose 5-phosphate. D-Ribose 5-phosphate <=> D-Ribulose 5-phosphate (R01056, EC 5.3.1.6). Catalysed by ribose 5-phosphate isomerase A: 126673432, 126674031, 126675218, 126686897.
6. D-Ribose 5-phosphate + D-Xylulose 5-phosphate <=> Sedoheptulose 7-phosphate + D-Glyceraldehyde 3-phosphate. Sedoheptulose 7-phosphate + D-Glyceraldehyde 3-phosphate <=> D-Ribose 5-phosphate + D-Xylulose 5-phosphate (R01641, EC 2.2.1.1). Catalysed by transketolase: 126659984, 126686561.
7. Sedoheptulose 7-phosphate + D-Glyceraldehyde 3-phosphate <=> D-Erythrose 4-phosphate + D-Fructose 6-phosphate (R08575, EC 2.2.1.2). Catalysed by transaldolase: 126673747, 126678456.
8. D-Erythrose 4-phosphate + D-Xylulose 5-phosphate <=> D-Fructose 6-phosphate + D-Glyceraldehyde 3-phosphate. D-Fructose 6-phosphate + D-Glyceraldehyde 3-phosphate <=> D-Erythrose 4-phosphate + D-Xylulose 5-phosphate (R01067, EC 2.2.1.1). Catalysed by transketolase: 126659984, 126686561.
9. D-Fructose 6-phosphate <=> alpha-D-Glucose 6-phosphate. alpha-D-Glucose 6-phosphate <=> D-Fructose 6-phosphate (R13199, EC 5.3.1.9). Catalysed by glucose-6-phosphate isomerase: 126660945, 126668824.
10. alpha-D-Glucose 6-phosphate <=> beta-D-Glucose 6-phosphate (R02739, EC 5.3.1.9). Catalysed by glucose-6-phosphate isomerase: 126660945, 126668824.

## Further reactions
  D-Fructose 6-phosphate => D-Fructose 1,6-bisphosphate. ATP + D-Fructose 6-phosphate <=> ADP + D-Fructose 1,6-bisphosphate (R00756, EC 2.7.1.11). Catalysed by 6-phosphofructokinase 1: 126657755, 126665606, 126667905, 126674321, 126678180.
  D-Fructose 1,6-bisphosphate <=> D-Glyceraldehyde 3-phosphate. D-Fructose 1,6-bisphosphate <=> Glycerone phosphate + D-Glyceraldehyde 3-phosphate (R01068, EC 4.1.2.13). Catalysed by fructose-bisphosphate aldolase, class I: 126676210, 126677347, 126679935, 126683199, 126687229.
  D-Ribose 5-phosphate <=> 5-Phospho-alpha-D-ribose 1-diphosphate. ATP + D-Ribose 5-phosphate <=> AMP + 5-Phospho-alpha-D-ribose 1-diphosphate (R01049, EC 2.7.6.1). Catalysed by ribose-phosphate pyrophosphokinase: 126683136, 126686112.
  D-Glyceraldehyde 3-phosphate => 3-Phospho-D-glycerate. D-Glyceraldehyde 3-phosphate + NADP+ + H2O <=> 3-Phospho-D-glycerate + NADPH + H+ (R01058, EC 1.2.1.9). Catalysed by glyceraldehyde-3-phosphate dehydrogenase (NADP+): 126664768.
  D-Fructose 6-phosphate <=> D-Fructose 1,6-bisphosphate. Diphosphate + D-Fructose 6-phosphate <=> Orthophosphate + D-Fructose 1,6-bisphosphate (R00764, EC 2.7.1.90). Catalysed by diphosphate-dependent phosphofructokinase: 126655944, 126684153.
  D-Fructose 1,6-bisphosphate => D-Fructose 6-phosphate. D-Fructose 1,6-bisphosphate + H2O <=> D-Fructose 6-phosphate + Orthophosphate (R00762, EC 3.1.3.11). Catalysed by fructose-1,6-bisphosphatase I: 126660641, 126665716, 126686412.
  alpha-D-Glucose 6-phosphate <=> beta-D-Fructose 6-phosphate (R02740, EC 5.3.1.9). Catalysed by glucose-6-phosphate isomerase: 126660945, 126668824.
  D-Gluconic acid => 6-Phospho-D-gluconate. ATP + D-Gluconic acid <=> ADP + 6-Phospho-D-gluconate (R01737, EC 2.7.1.12). Catalysed by gluconokinase: 126655804.
  D-Ribose <=> D-Ribose 5-phosphate. ATP + D-Ribose <=> ADP + D-Ribose 5-phosphate (R01051, EC 2.7.1.15). Catalysed by ribokinase: 126667048, 130014653.
  alpha-D-Ribose 1-phosphate <=> D-Ribose 5-phosphate (R01057, EC 5.4.2.2). Catalysed by phosphoglucomutase: 126673167, 126682120.
  Deoxyribose <=> 2-Deoxy-D-ribose 5-phosphate. 2-Deoxy-D-ribose 5-phosphate + ADP <=> Deoxyribose + ATP (R02750, EC 2.7.1.15). Catalysed by ribokinase: 126667048, 130014653.

The pathway described above: Pentose phosphate pathway - Mercurialis annua (annual mercury)
KEGG pathway mean00030
Class: Metabolism > Carbohydrate metabolism

## Modules complete in this genome
  Pentose phosphate pathway (Pentose phosphate cycle) (M00004)
  PRPP biosynthesis, ribose-5P => PRPP (M00005)
  Pentose phosphate pathway, oxidative phase, glucose-6P => ribulose-5P (M00006)
  Pentose phosphate pathway, non-oxidative phase, fructose-6P => ribose-5P (M00007)
